Thymidylate biosynthesis in Pseudosulfitobacter pseudonitzschiae SMR1

Genome GCF_002222635.1 (Alphaproteobacteria); 5 of 7 orthologous groups present.

- Dcd, dCTP deaminase (COG0717; EC 3.5.4.13): SULPSESMR1_RS06335 (WP_089420057.1, 358 aa)
  dCTP + H2O + H(+) = dUTP + NH4(+)
- Dut, dUTP pyrophosphatase (dUTPase) (COG0756; EC 3.6.1.23): SULPSESMR1_RS00310 (WP_089419034.1, 155 aa)
  dUTP + H2O = dUMP + diphosphate + H(+)
- ThyA, Thymidylate synthase (COG0207; EC 2.1.1.45): SULPSESMR1_RS21590 (WP_089423128.1, 271 aa)
  dUMP + (6R)-5,10-methylene-5,6,7,8-tetrahydrofolate = 7,8-dihydrofolate + dTMP
- ThyX, Thymidylate synthase, FAD-dependent (COG1351; EC 2.1.1.148): SULPSESMR1_RS03855 (WP_089419633.1, 301 aa)
  dUMP + (6R)-5,10-methylene-5,6,7,8-tetrahydrofolate + NADPH + H(+) = dTMP + (6S)-5,6,7,8-tetrahydrofolate + NADP(+)
- Tmk, Thymidylate kinase (COG0125; EC 2.7.4.9): SULPSESMR1_RS04385 (WP_089419721.1, 215 aa)
  dTMP + ATP = dTDP + ADP
Not found in this genome: NrdD (COG1328), Dut2 (COG4508)
